# mucoepidermoid carcinoma

Organism: Mus musculus
Source: Rat Genome Database disease ontology annotations
Evidence codes: ISO sequence orthology

A carcinoma that is characterized by the presence of cuboidal mucous cells, goblet-like mucous cells, squamoid cells, cystic changes, and a fibrotic stromal formation.

Genes annotated directly (4):
- Bap1 (Brca1 associated protein 1): ISO from CTD PMID:25231345
- Cdh1 (cadherin 1): ISO PMID:15999364
- Cxcr4 (C-X-C motif chemokine receptor 4): disease progression, ISO PMID:28772134
- Dnmt1 (DNA methyltransferase 1): disease progression, ISO PMID:15999364

Identifier: DOID:4531
Synonyms: MEC; mucoepidermoid carcinomas
Parent terms: is a carcinoma; is a Mucoepidermoid Tumor
